Organism: Glycine max
Source: MapMan bin assignment (PLAZA 5.0)

Genes assigned to this bin (1):
- LOC100804117 (serine/threonine-protein kinase ATR)

MapMan bin: DNA damage response > DNA damage sensing and signalling > DNA damage checkpoint activation > ATR-ATRIP DNA damage sensor complex > kinase component ATR
Identifier: 14.1.3.1.1
Parent bin: DNA damage response > DNA damage sensing and signalling > DNA damage checkpoint activation > ATR-ATRIP DNA damage sensor complex
